# Photosynthesis > photophosphorylation > cyclic electron flow > PGR5/PGRL1 complex > PGRL1-like component

Organism: Chondrus crispus
Source: MapMan bin assignment (Mercator4 X4, Ensembl Plants 39)

Genes assigned to this bin (1):
- CHC_T00006595001 (hypothetical protein)

Identifier: 1.1.6.1.2
Parent bin: Photosynthesis > photophosphorylation > cyclic electron flow > PGR5/PGRL1 complex
